A KEGG organism pathway
Organism: Iodobacter ciconiae (Prokaryotes > Bacteria > Betaproteobacteria > Iodobacter)
Genes are placed on KEGG's reference pathway by orthology. The organism may not use every step.

Reaction sequence 1 (genes listed for only part of it):
(1) L-Glutamate => 4-Aminobutanoate. Reaction R00261. No gene is listed for this step.
(2) 4-Aminobutanoate <=> Succinate semialdehyde. 4-Aminobutanoate + 2-Oxoglutarate <=> Succinate semialdehyde + L-Glutamate (R01648, EC 2.6.1.19). Catalysed by 4-aminobutyrate aminotransferase: gabT (EJO50_12020).
(3) Succinate semialdehyde => Succinate. Succinate semialdehyde + NAD+ + H2O <=> Succinate + NADH + H+ (R00713, EC 1.2.1.16). Catalysed by succinate-semialdehyde dehydrogenase / glutarate-semialdehyde dehydrogenase: EJO50_12025. Alternatively: Succinate semialdehyde + NADP+ + H2O <=> Succinate + NADPH + H+ (R00714, EC 1.2.1.16, 1.2.1.79). Catalysed by succinate-semialdehyde dehydrogenase / glutarate-semialdehyde dehydrogenase: EJO50_12025.

Further reactions:
  L-Glutamate <=> Ammonia + 2-Oxoglutarate. L-Glutamate + NAD+ + H2O <=> 2-Oxoglutarate + Ammonia + NADH + H+ (R00243, EC 1.4.1.2). Catalysed by glutamate dehydrogenase: EJO50_06670.
  L-Glutamate <=> Ammonia + 2-Oxoglutarate. L-Glutamate + NADP+ + H2O <=> 2-Oxoglutarate + Ammonia + NADPH + H+ (R00248, EC 1.4.1.13). Catalysed by glutamate synthase (NADPH) large chain: EJO50_10055.
  L-Glutamine + 2-Oxoglutarate => L-Glutamate. 2 L-Glutamate + NADP+ <=> L-Glutamine + 2-Oxoglutarate + NADPH + H+ (R00114, EC 1.4.1.13). Catalysed by glutamate synthase (NADPH) large chain: EJO50_10055.
  L-Glutamate => L-Glutamine. ATP + L-Glutamate + Ammonia <=> ADP + Orthophosphate + L-Glutamine (R00253, EC 6.3.1.2). Catalysed by glutamine synthetase: glnA (EJO50_10250), EJO50_12010.
  L-Glutamine => Ammonia + L-Glutamate. L-Glutamine + H2O <=> L-Glutamate + Ammonia (R00256, EC 6.3.5.5). Catalysed by carbamoyl-phosphate synthase large subunit: EJO50_02340; carbamoyl-phosphate synthase small subunit: EJO50_02335.
  L-Glutamine => Carbamoyl phosphate. 2 ATP + L-Glutamine + HCO3- + H2O <=> 2 ADP + Orthophosphate + L-Glutamate + Carbamoyl phosphate (R00575, EC 6.3.5.5). Catalysed by carbamoyl-phosphate synthase large subunit: EJO50_02340; carbamoyl-phosphate synthase small subunit: EJO50_02335.
  L-Glutamine => D-Glucosamine 6-phosphate. L-Glutamine + D-Fructose 6-phosphate <=> L-Glutamate + D-Glucosamine 6-phosphate (R00768, EC 2.6.1.16). Catalysed by glutamine---fructose-6-phosphate transaminase (isomerizing): glmS (EJO50_16980).
  L-Glutamine => 5-Phosphoribosylamine. 5-Phosphoribosylamine + Diphosphate + L-Glutamate <=> L-Glutamine + 5-Phospho-alpha-D-ribose 1-diphosphate + H2O (R01072, EC 2.4.2.14). Catalysed by amidophosphoribosyltransferase: EJO50_06910.
  (S)-1-Pyrroline-5-carboxylate <=> L-Glutamate. (S)-1-Pyrroline-5-carboxylate + NAD+ + 2 H2O <=> L-Glutamate + NADH + H+ (R00707, EC 1.2.1.88). Catalysed by RHH-type transcriptional regulator, proline utilization regulon repressor / proline dehydrogenase / delta 1-pyrroline-5-carboxylate dehydrogenase: EJO50_02135.
  (S)-1-Pyrroline-5-carboxylate <=> L-Glutamate. (S)-1-Pyrroline-5-carboxylate + NADP+ + 2 H2O <=> L-Glutamate + NADPH + H+ (R00708, EC 1.2.1.88). Catalysed by RHH-type transcriptional regulator, proline utilization regulon repressor / proline dehydrogenase / delta 1-pyrroline-5-carboxylate dehydrogenase: EJO50_02135.
  L-Alanine <=> Pyruvate. L-Alanine + 2-Oxoglutarate <=> Pyruvate + L-Glutamate (R00258, EC 2.6.1.2). Catalysed by alanine-synthesizing transaminase: EJO50_00595.
  L-Alanine => Pyruvate. L-Alanine + Glyoxylate <=> Pyruvate + Glycine (R00369, EC 2.6.1.44). Catalysed by alanine-glyoxylate transaminase / serine-glyoxylate transaminase / serine-pyruvate transaminase: EJO50_06015.
  L-Aspartate => Oxaloacetate. L-Aspartate + H2O + Oxygen <=> Oxaloacetate + Ammonia + Hydrogen peroxide (R00357, EC 1.4.3.16). Catalysed by L-aspartate oxidase: EJO50_07925.
  L-Asparagine => L-Aspartate. L-Asparagine + H2O <=> L-Aspartate + Ammonia (R00485, EC 3.5.1.1). Catalysed by L-asparaginase: ansA (EJO50_04265).
  L-Aspartate => Fumarate. L-Aspartate <=> Fumarate + Ammonia (R00490, EC 4.3.1.1). Catalysed by aspartate ammonia-lyase: aspA (EJO50_04065).
  L-Aspartate => N6-(1,2-Dicarboxyethyl)-AMP. GTP + IMP + L-Aspartate <=> GDP + Orthophosphate + N6-(1,2-Dicarboxyethyl)-AMP (R01135, EC 6.3.4.4). Catalysed by adenylosuccinate synthase: EJO50_05805.
  N6-(1,2-Dicarboxyethyl)-AMP => Fumarate. N6-(1,2-Dicarboxyethyl)-AMP <=> Fumarate + AMP (R01083, EC 4.3.2.2). Catalysed by adenylosuccinate lyase: EJO50_02265.
  L-Aspartate => N-Carbamoyl-L-aspartate. Carbamoyl phosphate + L-Aspartate <=> Orthophosphate + N-Carbamoyl-L-aspartate (R01397, EC 2.1.3.2). Catalysed by aspartate carbamoyltransferase catalytic subunit: EJO50_01425, EJO50_11680.
  L-Aspartate => N-(L-Arginino)succinate. ATP + L-Citrulline + L-Aspartate <=> AMP + Diphosphate + N-(L-Arginino)succinate (R01954, EC 6.3.4.5). Catalysed by argininosuccinate synthase: EJO50_03790.
  N-(L-Arginino)succinate => Fumarate. N-(L-Arginino)succinate <=> Fumarate + L-Arginine (R01086, EC 4.3.2.1). Catalysed by argininosuccinate lyase: argH (EJO50_13400).

The pathway described above: Alanine, aspartate and glutamate metabolism - Iodobacter ciconiae
KEGG pathway iod00250
Class: Metabolism > Amino acid metabolism
